AGORA2 Enterococcus saccharolyticus 30 1: Propanoate metabolism
Organism: Enterococcus saccharolyticus 30 1
9 reactions and 15 genes.

1. 2-Hydroxybutyrate:NAD+ Oxidoreductase (2HBO), EC 1.1.1.27
   2-Hydroxybutyrate + Nicotinamide adenine dinucleotide <=> 2-Oxobutanoate + proton + Nicotinamide adenine dinucleotide - reduced  (cytosol)
   Genes: WP_003129122.1 or HMPREF9478_RS13185 or WP_003128957.1 or HMPREF9478_RS00550

2. 2-Oxobutanoate formate lyase (OBTFL), EC 2.3.1.54
   2-Oxobutanoate + Coenzyme A => Formate + Propanoyl-CoA  (cytosol)
   Genes: HMPREF9478_RS10290

3. Phosphate acetyltransferase (PTA2), EC 2.3.1.8
   hydrogenphosphate + Propanoyl-CoA => Coenzyme A + Propanoyl phosphate  (cytosol)
   Genes: HMPREF9478_RS07570 or WP_003127459.1

4. Propionate kinase (PPAKr), EC 2.7.2.1
   ADP + Propanoyl phosphate <=> ATP + Propionate  (cytosol)
   Genes: WP_003128443.1 or HMPREF9478_RS12830

5. S 2 Methyl 3 oxopropanoyl CoA pyruvate carboxyltransferase (PYRCT)
   (S)-methylmalonyl-CoA(5-) + Pyruvate <=> Oxaloacetate + Propanoyl-CoA  (cytosol)
   Genes: WP_003126612.1 or HMPREF9478_RS14325

6. Malonyl CoA pyruvate carboxytransferase (MALCOAPYRCT)
   Malonyl-CoA + Pyruvate <=> Acetyl-CoA + Oxaloacetate  (cytosol)
   Genes: WP_003126612.1 or HMPREF9478_RS14325

7. Acetoacetyl Coenzyme A:Acetate Coa-Transferase (AACOAT), EC 6.2.1.16
   Acetoacetate + ATP + Coenzyme A => Acetoacetyl-CoA + AMP + Diphosphate  (cytosol)
   Genes: HMPREF9478_RS07885 and unknown gene

8. ATP:branched-chain-fatty-acid 1-phosphotransferase (BFAPT)
   ATP + proton + Isobutyrate, 2-Methylpropanoate <=> 2-Methylpropanoyl phosphate + ADP  (cytosol)
   Genes: WP_003127329.1

9. 3-Oxopropanoate:NADP+ oxidoreductase (decarboxylating, CoA-acetylating) (MMSAD5)
   Coenzyme A + 3-oxopropanoate + Nicotinamide adenine dinucleotide phosphate <=> proton + Malonyl-CoA + Nicotinamide adenine dinucleotide phosphate - reduced  (cytosol)
   Genes: WP_005472640.1 or HMPREF9478_RS11710

Genes: WP_003129122.1, HMPREF9478_RS13185, WP_003128957.1, HMPREF9478_RS00550, HMPREF9478_RS07885, WP_003127329.1, WP_003126612.1, HMPREF9478_RS14325, WP_005472640.1, HMPREF9478_RS11710, HMPREF9478_RS10290, WP_003128443.1, HMPREF9478_RS12830, HMPREF9478_RS07570, WP_003127459.1